Folate biosynthesis - Rhodovastum atsumiense
KEGG pathway rap00790
Organism: Rhodovastum atsumiense (Prokaryotes > Bacteria > Alphaproteobacteria > Rhodovastum)
The steps and any description are KEGG's general ones. This genome's genes are matched to them by orthology.
Class: Metabolism > Metabolism of cofactors and vitamins

PreQ1 biosynthesis, GTP => 7-Aminomethyl-7-deazaguanine (module M00988, complete in this genome):
1) GTP => Formamidopyrimidine nucleoside triphosphate. GTP + H2O <=> Formamidopyrimidine nucleoside triphosphate (R00428, EC 3.5.4.16). Catalysed by GTP cyclohydrolase IA: folE (RHOA_1985).
2) Formamidopyrimidine nucleoside triphosphate => 2,5-Diaminopyrimidine nucleoside triphosphate. Formamidopyrimidine nucleoside triphosphate + H2O <=> 2,5-Diaminopyrimidine nucleoside triphosphate + Formate (R05046, EC 3.5.4.16). Catalysed by GTP cyclohydrolase IA: folE.
3) 2,5-Diaminopyrimidine nucleoside triphosphate <=> 2,5-Diamino-6-(5'-triphosphoryl-3',4'-trihydroxy-2'-oxopentyl)-amino-4-oxopyrimidine (R05048, EC 3.5.4.16). Catalysed by GTP cyclohydrolase IA: folE.
4) 2,5-Diamino-6-(5'-triphosphoryl-3',4'-trihydroxy-2'-oxopentyl)-amino-4-oxopyrimidine => 7,8-Dihydroneopterin 3'-triphosphate. 7,8-Dihydroneopterin 3'-triphosphate + H2O <=> 2,5-Diamino-6-(5'-triphosphoryl-3',4'-trihydroxy-2'-oxopentyl)-amino-4-oxopyrimidine (R04639, EC 3.5.4.16). Catalysed by GTP cyclohydrolase IA: folE.
5) 7,8-Dihydroneopterin 3'-triphosphate => 6-Carboxy-5,6,7,8-tetrahydropterin. 7,8-Dihydroneopterin 3'-triphosphate + H2O <=> 6-Carboxy-5,6,7,8-tetrahydropterin + Acetaldehyde + Triphosphate (R09959, EC 4.1.2.50). Catalysed by 6-pyruvoyltetrahydropterin/6-carboxytetrahydropterin synthase: queD (RHOA_2984).
6) 6-Carboxy-5,6,7,8-tetrahydropterin => 7-Carboxy-7-carbaguanine. 6-Carboxy-5,6,7,8-tetrahydropterin <=> 7-Carboxy-7-carbaguanine + Ammonia (R10002, EC 4.3.99.3). Catalysed by 7-carboxy-7-deazaguanine synthase: queE (RHOA_2983).
7) 7-Carboxy-7-carbaguanine => 7-Cyano-7-carbaguanine. 2 ATP + Ammonia + 7-Carboxy-7-carbaguanine <=> 2 AMP + 2 Diphosphate + 7-Cyano-7-carbaguanine (R09978, EC 6.3.4.20). Catalysed by 7-cyano-7-deazaguanine synthase: queC (RHOA_2542).
8) 7-Cyano-7-carbaguanine => 7-Aminomethyl-7-carbaguanine. 7-Aminomethyl-7-carbaguanine + 2 NADP+ <=> 7-Cyano-7-carbaguanine + 2 NADPH + 2 H+ (R07605, EC 1.7.1.13). Catalysed by 7-cyano-7-deazaguanine reductase: queF (RHOA_0871).

Molybdenum cofactor biosynthesis, GTP => molybdenum cofactor (module M00880, complete in this genome):
1) GTP => (8S)-3',8-Cyclo-7,8-dihydroguanosine 5'-triphosphate. GTP + S-Adenosyl-L-methionine + Reduced acceptor <=> (8S)-3',8-Cyclo-7,8-dihydroguanosine 5'-triphosphate + 5'-Deoxyadenosine + L-Methionine + Acceptor (R09394, EC 4.1.99.22). Catalysed by GTP 3',8-cyclase: moaA (RHOA_5265), moaA (RHOA_PA0131).
2) (8S)-3',8-Cyclo-7,8-dihydroguanosine 5'-triphosphate => Precursor Z. (8S)-3',8-Cyclo-7,8-dihydroguanosine 5'-triphosphate + H2O <=> Precursor Z + Diphosphate (R11372, EC 4.6.1.17). Catalysed by cyclic pyranopterin monophosphate synthase: moaC (RHOA_1204).
3) Precursor Z => Molybdopterin. Precursor Z + 2 Thiocarboxy-[sulfur-carrier protein] <=> Molybdopterin + 2 Sulfur-carrier protein (R09395, EC 2.8.1.12). Catalysed by molybdopterin synthase catalytic subunit: moaE (RHOA_1563).
4) Molybdopterin => Adenylated molybdopterin. ATP + Molybdopterin <=> Diphosphate + Adenylated molybdopterin (R09726, EC 2.7.7.75). Catalysed by molybdopterin adenylyltransferase: mog (RHOA_2715).
5) Adenylated molybdopterin => Molybdoenzyme molybdenum cofactor. Adenylated molybdopterin + Molybdate <=> Molybdoenzyme molybdenum cofactor + AMP + H2O (R09735, EC 2.10.1.1). Catalysed by molybdopterin molybdotransferase: RHOA_1205, RHOA_PA0156.

Tetrahydrofolate biosynthesis, GTP => THF (module M00126, partly present):
1) GTP => Formamidopyrimidine nucleoside triphosphate. Reaction R00428 (folE), as in step 1 of module M00988.
2) Formamidopyrimidine nucleoside triphosphate => 2,5-Diaminopyrimidine nucleoside triphosphate. Reaction R05046 (folE), as in step 2 of module M00988.
3) 2,5-Diaminopyrimidine nucleoside triphosphate => 2,5-Diamino-6-(5'-triphosphoryl-3',4'-trihydroxy-2'-oxopentyl)-amino-4-oxopyrimidine. Reaction R05048 (folE), as in step 3 of module M00988.
4) 2,5-Diamino-6-(5'-triphosphoryl-3',4'-trihydroxy-2'-oxopentyl)-amino-4-oxopyrimidine => 7,8-Dihydroneopterin 3'-triphosphate. Reaction R04639 (folE), as in step 4 of module M00988.
5) 7,8-Dihydroneopterin 3'-triphosphate => Dihydroneopterin phosphate. Reaction R04638. No gene is listed for this step.
6) Dihydroneopterin phosphate => 7,8-Dihydroneopterin. Reaction R04621. No gene is listed for this step.
Alternative to steps 5-6: 7,8-Dihydroneopterin 3'-triphosphate => 7,8-Dihydroneopterin. 7,8-Dihydroneopterin 3'-triphosphate + 3 H2O <=> 7,8-Dihydroneopterin + 3 Orthophosphate (R04620, EC 3.1.3.1). Catalysed by alkaline phosphatase: RHOA_1942.
7) 7,8-Dihydroneopterin => 6-(Hydroxymethyl)-7,8-dihydropterin. 7,8-Dihydroneopterin <=> Glycolaldehyde + 6-(Hydroxymethyl)-7,8-dihydropterin (R03504, EC 4.1.2.25). Catalysed by 7,8-dihydroneopterin aldolase/epimerase/oxygenase: RHOA_1558.
8) 6-(Hydroxymethyl)-7,8-dihydropterin => 6-Hydroxymethyl-7,8-dihydropterin diphosphate. ATP + 6-(Hydroxymethyl)-7,8-dihydropterin <=> AMP + 6-Hydroxymethyl-7,8-dihydropterin diphosphate (R03503, EC 2.7.6.3). Catalysed by 2-amino-4-hydroxy-6-hydroxymethyldihydropteridine diphosphokinase: folK (RHOA_6198).
9) From the product of step 7: 6-(Hydroxymethyl)-7,8-dihydropterin => Dihydropteroate. 6-(Hydroxymethyl)-7,8-dihydropterin + 4-Aminobenzoate <=> Dihydropteroate + H2O (R03066, EC 2.5.1.15). Catalysed by dihydropteroate synthase: folP (RHOA_6213).
10) From the product of step 8: 6-Hydroxymethyl-7,8-dihydropterin diphosphate => Dihydropteroate. 6-Hydroxymethyl-7,8-dihydropterin diphosphate + 4-Aminobenzoate <=> Diphosphate + Dihydropteroate (R03067, EC 2.5.1.15). Catalysed by dihydropteroate synthase: folP.
11) Dihydropteroate => Dihydrofolate. ATP + Dihydropteroate + L-Glutamate <=> ADP + Orthophosphate + Dihydrofolate (R02237, EC 6.3.2.12, 6.3.2.17). Catalysed by dihydrofolate synthase / folylpolyglutamate synthase: RHOA_2913.
12) Dihydrofolate <=> Tetrahydrofolate. Reaction R00936 or R00939. No gene is listed for this step.

Further reactions:
GTP => 2,5-Diamino-6-(5-phospho-D-ribosylamino)pyrimidin-4(3H)-one. GTP + 4 H2O <=> Formate + 2,5-Diamino-6-(5-phospho-D-ribosylamino)pyrimidin-4(3H)-one + 2 Orthophosphate (R00425, EC 3.5.4.25). Catalysed by GTP cyclohydrolase II: ribA (RHOA_2775); 3,4-dihydroxy 2-butanone 4-phosphate synthase / GTP cyclohydrolase II: ribB (RHOA_0727).
7,8-Dihydroneopterin 3'-triphosphate => 6-Pyruvoyltetrahydropterin. 7,8-Dihydroneopterin 3'-triphosphate <=> 6-Pyruvoyltetrahydropterin + Triphosphate (R04286, EC 4.2.3.12). Catalysed by 6-pyruvoyltetrahydropterin/6-carboxytetrahydropterin synthase: queD.
7,8-Dihydroneopterin => 7,8-Dihydroxanthopterin. 7,8-Dihydroneopterin + Oxygen <=> 7,8-Dihydroxanthopterin + Formate + Glycolaldehyde (R11037, EC 1.13.11.81). Catalysed by 7,8-dihydroneopterin aldolase/epimerase/oxygenase: RHOA_1558.
7,8-Dihydroneopterin <=> 7,8-Dihydromonapterin (R11073, EC 5.1.99.8). Catalysed by 7,8-dihydroneopterin aldolase/epimerase/oxygenase: RHOA_1558.
Tetrahydrofolate <=> THF-L-glutamate. ATP + Tetrahydrofolate + L-Glutamate <=> ADP + Orthophosphate + THF-L-glutamate (R00942, EC 6.3.2.17). Catalysed by dihydrofolate synthase / folylpolyglutamate synthase: RHOA_2913.
4a-Hydroxytetrahydrobiopterin => Dihydrobiopterin. 4a-Hydroxytetrahydrobiopterin <=> Dihydrobiopterin + H2O (R04734, EC 4.2.1.96). Catalysed by 4a-hydroxytetrahydrobiopterin dehydratase: RHOA_6216.
Molybdoenzyme molybdenum cofactor => Guanylyl molybdenum cofactor. Molybdoenzyme molybdenum cofactor + GTP <=> Guanylyl molybdenum cofactor + Diphosphate (R11581, EC 2.7.7.77). Catalysed by molybdenum cofactor guanylyltransferase: mobA (RHOA_5317).
Molybdoenzyme molybdenum cofactor => Cytidylyl molybdenum cofactor. Molybdoenzyme molybdenum cofactor + CTP <=> Cytidylyl molybdenum cofactor + Diphosphate (R11582, EC 2.7.7.76). Catalysed by molybdenum cofactor cytidylyltransferase: RHOA_6140.
THF-polyglutamate <=> THF-polyglutamate. ATP + THF-polyglutamate(n) + L-Glutamate <=> ADP + Orthophosphate + THF-polyglutamate(n+1) (R04241, EC 6.3.2.17). Catalysed by dihydrofolate synthase / folylpolyglutamate synthase: RHOA_2913.

Modules complete in this genome:
Molybdenum cofactor biosynthesis, GTP => molybdenum cofactor (M00880)
PreQ1 biosynthesis, GTP => 7-Aminomethyl-7-deazaguanine (M00988)
